GMP biosynthesis in Sulfurovum lithotrophicum

Class: Purine metabolism. Proteins placed by automatic annotation (unreviewed entries).

Sub-pathway: GMP from XMP (L-Gln route)
Step 1 of 1: GMP synthase (glutamine-hydrolyzing) (EC 6.3.5.2). Genes: guaA (YH65_02580, A0A7U4RQ20)
  XMP + L-glutamine + ATP + H2O = GMP + L-glutamate + AMP + diphosphate + 2 H(+) [RHEA:11680]
